CDP-diacylglycerol biosynthesis in Nitratireductor mangrovi

Class: Phospholipid metabolism. Proteins placed by automatic annotation (unreviewed entries).

Sub-pathway: CDP-diacylglycerol from sn-glycerol 3-phosphate
Step 1 of 3: glycerol-3-phosphate 1-O-acyltransferase (EC 2.3.1.15). Genes: FQ775_13785 (A0A5B8L0E6)
  sn-glycerol 3-phosphate + an acyl-CoA = a 1-acyl-sn-glycero-3-phosphate + CoA [RHEA:15325]
Step 3 of 3: phosphatidate cytidylyltransferase (EC 2.7.7.41). Genes: FQ775_20010 (A0A5B8L474)
  a 1,2-diacyl-sn-glycero-3-phosphate + CTP + H(+) = a CDP-1,2-diacyl-sn-glycerol + diphosphate [RHEA:16229]
